A KEGG organism pathway
Organism: Serratia rubidaea (Prokaryotes > Bacteria > Enterobacteria > Serratia)
Derived from the reference map by orthology, which does not show that the pathway is active here.

Reactions
3-[(3aS,4S,5R,7aS)-5-Hydroxy-7a-methyl-1-oxooctahydro-1H-inden-4-yl]-3-oxopropanoyl-CoA => Acetyl-CoA + (3aS,4S,5R,7aS)-5-Hydroxy-7a-methyl-1-oxooctahydro-1H-indene-4-carboxyl-CoA. 3-[(3aS,4S,5R,7aS)-5-Hydroxy-7a-methyl-1-oxooctahydro-1H-inden-4-yl]-3-oxopropanoyl-CoA + CoA <=> (3aS,4S,5R,7aS)-5-Hydroxy-7a-methyl-1-oxooctahydro-1H-indene-4-carboxyl-CoA + Acetyl-CoA (R13479, EC 2.3.1.16). Catalysed by acetyl-CoA acyltransferase: AXX16_0290, AXX16_1905.
9-Carboxy-6-methyl-3,7-dioxononanoyl-CoA => Acetyl-CoA + 7-Carboxy-4-methyl-5-oxoheptanoyl-CoA. 9-Carboxy-6-methyl-3,7-dioxononanoyl-CoA + CoA <=> 7-Carboxy-4-methyl-5-oxoheptanoyl-CoA + Acetyl-CoA (R13483, EC 2.3.1.16). Catalysed by acetyl-CoA acyltransferase: AXX16_0290, AXX16_1905.
3,24-Dioxocholest-4-en-26-oyl-CoA => Propanoyl-CoA + 3-Oxochol-4-en-24-oyl-CoA. 3,24-Dioxocholest-4-en-26-oyl-CoA + CoA <=> 3-Oxochol-4-en-24-oyl-CoA + Propanoyl-CoA (R13467, EC 2.3.1.16). Catalysed by acetyl-CoA acyltransferase: AXX16_0290, AXX16_1905.
3,22-Dioxochol-4-en-24-oyl-CoA => Acetyl-CoA + 3-Oxopregnene-20-carboxyl-CoA. 3,22-Dioxochol-4-en-24-oyl-CoA + CoA <=> 3-Oxopregnene-20-carboxyl-CoA + Acetyl-CoA (R13471, EC 2.3.1.16). Catalysed by acetyl-CoA acyltransferase: AXX16_0290, AXX16_1905.

Name of this pathway: Steroid degradation - Serratia rubidaea
KEGG pathway srz00984
Class: Metabolism > Xenobiotics biodegradation and metabolism
